N(7)-methylguanine-tRNA biosynthesis in Subsaximicrobium wynnwilliamsii

Class: tRNA modification. Proteins placed by automatic annotation (unreviewed entries).

Member: tRNA (guanine(46)-N(7))-methyltransferase (EC 2.1.1.33). Genes: trmB (ESY86_14010, A0A5C6ZG73)
  guanosine(46) in tRNA + S-adenosyl-L-methionine = N(7)-methylguanosine(46) in tRNA + S-adenosyl-L-homocysteine [RHEA:42708]
